# Adenosine receptor A2a (Adenosine receptor A2b, ADORA2B, UniProt Q1LZD0)

Organism: Bos taurus

## Function
Receptor for adenosine. The activity of this receptor is mediated by G proteins which activate adenylyl cyclase (By similarity).

## Transport
Adenosine: Extracellular Space => Cytosol; transporter in Cell Membrane

## Reactions it takes part in
Adenosine receptor A2a + Guanosine triphosphate => Adenosine receptor A2a + Guanosine diphosphate + Guanine nucleotide-binding protein gamma-beta + Guanine nucleotide-binding protein alpha; catalysed by Guanine nucleotide-binding protein alpha-beta-gamma